DNA replication in Aminipila terrae

Class: Genetic information processing. Proteins placed by automatic annotation (unreviewed entries).

Member: ribonucleoside-diphosphate reductase (EC 1.17.4.1). Genes: Ami3637_06060 (A0A6P1MBL1)
  a 2'-deoxyribonucleoside 5'-diphosphate + [thioredoxin]-disulfide + H2O = a ribonucleoside 5'-diphosphate + [thioredoxin]-dithiol [RHEA:23252]
